Vitamin B6 metabolism - Corynebacterium maris
KEGG pathway cmd00750
Organism: Corynebacterium maris (Prokaryotes > Bacteria > Actinomycetota > Corynebacterium)
The steps and any description are KEGG's general ones. This genome's genes are matched to them by orthology.
Class: Metabolism > Metabolism of cofactors and vitamins

## Reactions
2-Oxo-3-hydroxy-4-phosphobutanoate <=> O-Phospho-4-hydroxy-L-threonine. O-Phospho-4-hydroxy-L-threonine + 2-Oxoglutarate <=> 2-Oxo-3-hydroxy-4-phosphobutanoate + L-Glutamate (R05085, EC 2.6.1.52). Catalysed by phosphoserine aminotransferase: B841_03815.
D-Ribose 5-phosphate + D-Glyceraldehyde 3-phosphate + L-Glutamine => Pyridoxal phosphate. D-Ribose 5-phosphate + D-Glyceraldehyde 3-phosphate + L-Glutamine <=> Pyridoxal phosphate + L-Glutamate + 3 H2O + Orthophosphate (R10089, EC 4.3.3.6). Catalysed by pyridoxal 5'-phosphate synthase pdxS subunit: B841_10230.
O-Phospho-4-hydroxy-L-threonine => 4-Hydroxy-L-threonine. O-Phospho-4-hydroxy-L-threonine + H2O <=> 4-Hydroxy-L-threonine + Orthophosphate (R05086, EC 4.2.3.1). Catalysed by threonine synthase: B841_09065.
Pyridoxal => Pyridoxal phosphate. ATP + Pyridoxal <=> ADP + Pyridoxal phosphate (R00174, EC 2.7.1.35). Catalysed by pyridoxine kinase: B841_09730.
Pyridoxine => Pyridoxine phosphate. ATP + Pyridoxine <=> ADP + Pyridoxine phosphate (R01909, EC 2.7.1.35). Catalysed by pyridoxine kinase: B841_09730.
Pyridoxamine => Pyridoxamine phosphate. ATP + Pyridoxamine <=> ADP + Pyridoxamine phosphate (R02493, EC 2.7.1.35). Catalysed by pyridoxine kinase: B841_09730.
